Organism: Candidatus Pantoea soli. Proteins placed by automatic annotation (unreviewed entries).

Sub-pathway: L-leucine from 3-methyl-2-oxobutanoate
Step 1 of 4: 2-isopropylmalate synthase (EC 2.3.3.13). Genes: leuA (D8B20_03225, A0A518X9T3), leuA (D8B20_08160, A0A518XCQ3)
  3-methyl-2-oxobutanoate + acetyl-CoA + H2O = (2S)-2-isopropylmalate + CoA + H(+) [RHEA:21524]
Step 2 of 4: 3-isopropylmalate dehydratase (EC 4.2.1.33). Genes: leuC (D8B20_03215, A0A518X9T1), leuD (D8B20_03210, A0A518X9U0)
  (2R,3S)-3-isopropylmalate = (2S)-2-isopropylmalate [RHEA:32287]
Step 3 of 4: 3-isopropylmalate dehydrogenase (EC 1.1.1.85). Genes: leuB (D8B20_03220, A0A518X9V8)
  (2R,3S)-3-isopropylmalate + NAD(+) = 4-methyl-2-oxopentanoate + CO2 + NADH [RHEA:32271]
Step 4 of 4: branched-chain-amino-acid transaminase (EC 2.6.1.42). Genes: ilvE (D8B20_16610, A0A518XGS5)
  L-valine + 2-oxoglutarate = 3-methyl-2-oxobutanoate + L-glutamate [RHEA:24813]
  L-leucine + 2-oxoglutarate = 4-methyl-2-oxopentanoate + L-glutamate [RHEA:18321]
  L-isoleucine + 2-oxoglutarate = (S)-3-methyl-2-oxopentanoate + L-glutamate [RHEA:24801]

Pathway: L-leucine biosynthesis (amino-acid biosynthesis) in Candidatus Pantoea soli.
